A KEGG organism pathway
Organism: Bacillus mycoides WSBC 10204 (Prokaryotes > Bacteria > Bacilli > Bacillus)
Projected from a reference pathway through KEGG orthologs, so not all of it need apply to this organism.

[Interactions and regulation (reference wiring, genes placed by orthology)]
pduO activates Cob(II)alamin by binding.

[Genes]
pduO (bwei_3515): Cob(I)alamin adenosyltransferase PduO [K00798; EC 2.5.1.17]
metH (bwei_0682): methionine synthase [K00548; EC 2.1.1.13]

The pathway described above: Cobalamin transport and metabolism - Bacillus mycoides WSBC 10204
KEGG pathway bww04980
Class: Organismal Systems > Digestive system
